Molybdopterin biosynthesis in Conexivisphaera calida

Class: Cofactor biosynthesis. Proteins placed by automatic annotation (unreviewed entries).

Member: GTP 3',8-cyclase (EC 4.1.99.22). Genes: NAS2_1240 (A0A4P2VDE8)
  GTP + AH2 + S-adenosyl-L-methionine = (8S)-3',8-cyclo-7,8-dihydroguanosine 5'-triphosphate + 5'-deoxyadenosine + L-methionine + A + H(+) [RHEA:49576]
Other members. Genes: NAS2_1166 (A0A4P2VNS0), NAS2_1241 (A0A4V0P1R4)
